L-histidine biosynthesis in Tolypothrix bouteillei VB521301

Class: Amino-acid biosynthesis. Proteins placed by automatic annotation (unreviewed entries).

Sub-pathway: L-histidine from 5-phospho-alpha-D-ribose 1-diphosphate
Step 1 of 9: ATP phosphoribosyltransferase (EC 2.4.2.17). Genes: hisG (DA73_0400029460, A0A0C1QPC6)
  1-(5-phospho-beta-D-ribosyl)-ATP + diphosphate = 5-phospho-alpha-D-ribose 1-diphosphate + ATP [RHEA:18473]
Step 3 of 9: phosphoribosyl-AMP cyclohydrolase (EC 3.5.4.19); phosphoribosyl-ATP diphosphatase (EC 3.6.1.31). Genes: hisI (DA73_0400029710, A0A0C1QP93)
  1-(5-phospho-beta-D-ribosyl)-5'-AMP + H2O = 1-(5-phospho-beta-D-ribosyl)-5-[(5-phospho-beta-D-ribosylamino)methylideneamino]imidazole-4-carboxamide [RHEA:20049]
  1-(5-phospho-beta-D-ribosyl)-ATP + H2O = 1-(5-phospho-beta-D-ribosyl)-5'-AMP + diphosphate + H(+) [RHEA:22828]
Step 4 of 9: 1-(5-phosphoribosyl)-5-[(5-phosphoribosylamino)methylideneamino]imidazole-4-carboxamide isomerase (EC 5.3.1.16). Genes: hisA (DA73_0400017745, A0A0C1N8V4)
  1-(5-phospho-beta-D-ribosyl)-5-[(5-phospho-beta-D-ribosylamino)methylideneamino]imidazole-4-carboxamide = 5-[(5-phospho-1-deoxy-D-ribulos-1-ylimino)methylamino]-1-(5-phospho-beta-D-ribosyl)imidazole-4-carboxamide [RHEA:15469]
Step 5 of 9: imidazole glycerol-phosphate synthase (EC 4.3.2.10). Genes: hisF (DA73_0400014620, A0A0C1NCX2)
  5-[(5-phospho-1-deoxy-D-ribulos-1-ylimino)methylamino]-1-(5-phospho-beta-D-ribosyl)imidazole-4-carboxamide + L-glutamine = D-erythro-1-(imidazol-4-yl)glycerol 3-phosphate + 5-amino-1-(5-phospho-beta-D-ribosyl)imidazole-4-carboxamide + L-glutamate + H(+) [RHEA:24793]
Step 7 of 9: histidinol-phosphate transaminase (EC 2.6.1.9). Genes: hisC (DA73_0400006535, A0A0C1QZX8), hisC (DA73_0400002945, A0A0C1RBK6)
  L-histidinol phosphate + 2-oxoglutarate = 3-(imidazol-4-yl)-2-oxopropyl phosphate + L-glutamate [RHEA:23744]
Step 9 of 9: histidinol dehydrogenase (EC 1.1.1.23). Genes: hisD (DA73_0400022210, A0A0C1RCU4)
  L-histidinol + 2 NAD(+) + H2O = L-histidine + 2 NADH + 3 H(+) [RHEA:20641]

Not placed at a step:
Other members. Genes: hisZ (DA73_0400031395, A0A0C1R460)
